gene15036-v1.0-hybrid targets (part 2 of 3)
Fragaria vesca, PlantRegMap

Method: promoter scan with the factor's binding motif, no further support

Genes with the motif in their promoter, continued:
gene30510-v1.0-hybrid, gene27835-v1.0-hybrid, gene06062-v1.0-hybrid, gene16834-v1.0-hybrid, gene17477-v1.0-hybrid, gene06577-v1.0-hybrid, gene17285-v1.0-hybrid, gene23986-v1.0-hybrid, gene04947-v1.0-hybrid, gene07866-v1.0-hybrid, gene30085-v1.0-hybrid, gene20987-v1.0-hybrid, gene15677-v1.0-hybrid, gene22009-v1.0-hybrid, gene24046-v1.0-hybrid, gene11110-v1.0-hybrid, gene21916-v1.0-hybrid, gene06623-v1.0-hybrid, gene08019-v1.0-hybrid, gene00754-v1.0-hybrid, gene09201-v1.0-hybrid, gene06523-v1.0-hybrid, gene17275-v1.0-hybrid, gene06509-v1.0-hybrid, gene04385-v1.0-hybrid,
gene25912-v1.0-hybrid, gene18064-v1.0-hybrid, gene05627-v1.0-hybrid, gene17824-v1.0-hybrid, gene31992-v1.0-hybrid, gene09580-v1.0-hybrid, gene16702-v1.0-hybrid, gene23997-v1.0-hybrid, gene11325-v1.0-hybrid, gene18385-v1.0-hybrid, gene07423-v1.0-hybrid, gene16945-v1.0-hybrid, gene32629-v1.0-hybrid, gene12149-v1.0-hybrid, gene31014-v1.0-hybrid, gene22979-v1.0-hybrid, gene22840-v1.0-hybrid, gene34324-v1.0-hybrid, gene03139-v1.0-hybrid, gene29743-v1.0-hybrid, gene02638-v1.0-hybrid, gene25802-v1.0-hybrid, gene26058-v1.0-hybrid, gene12678-v1.0-hybrid, gene06567-v1.0-hybrid,
gene01194-v1.0-hybrid, gene13610-v1.0-hybrid, gene16509-v1.0-hybrid, gene16955-v1.0-hybrid, gene13703-v1.0-hybrid, gene34969-v1.0-hybrid, gene24094-v1.0-hybrid, gene12860-v1.0-hybrid, gene17214-v1.0-hybrid, gene31249-v1.0-hybrid, gene12726-v1.0-hybrid, gene25318-v1.0-hybrid, gene11310-v1.0-hybrid, gene12932-v1.0-hybrid, gene10746-v1.0-hybrid, gene31340-v1.0-hybrid, gene05096-v1.0-hybrid, gene28774-v1.0-hybrid, gene18323-v1.0-hybrid, gene11628-v1.0-hybrid, gene25819-v1.0-hybrid, gene06801-v1.0-hybrid, gene01814-v1.0-hybrid, gene24611-v1.0-hybrid, gene13593-v1.0-hybrid,
gene28073-v1.0-hybrid, gene21833-v1.0-hybrid, gene01784-v1.0-hybrid, gene00690-v1.0-hybrid, gene28525-v1.0-hybrid, gene29651-v1.0-hybrid, gene22861-v1.0-hybrid, gene14257-v1.0-hybrid, gene18185-v1.0-hybrid, gene27899-v1.0-hybrid, gene00741-v1.0-hybrid, gene06121-v1.0-hybrid, gene31551-v1.0-hybrid, gene00822-v1.0-hybrid, gene20524-v1.0-hybrid, gene09560-v1.0-hybrid, gene25488-v1.0-hybrid, gene30277-v1.0-hybrid, gene14111-v1.0-hybrid, gene01142-v1.0-hybrid, gene14762-v1.0-hybrid, gene00772-v1.0-hybrid, gene04924-v1.0-hybrid, gene19666-v1.0-hybrid, gene11408-v1.0-hybrid,
gene00236-v1.0-hybrid, gene20457-v1.0-hybrid, gene18547-v1.0-hybrid, gene25297-v1.0-hybrid, gene30089-v1.0-hybrid, gene02171-v1.0-hybrid, gene10469-v1.0-hybrid, gene04842-v1.0-hybrid, gene16414-v1.0-hybrid, gene22467-v1.0-hybrid, gene18506-v1.0-hybrid, gene05166-v1.0-hybrid, gene31928-v1.0-hybrid, gene01042-v1.0-hybrid, gene14436-v1.0-hybrid, gene34587-v1.0-hybrid, gene00582-v1.0-hybrid, gene13196-v1.0-hybrid, gene00417-v1.0-hybrid, gene08431-v1.0-hybrid, gene02579-v1.0-hybrid, gene06514-v1.0-hybrid, gene08379-v1.0-hybrid, gene26879-v1.0-hybrid, gene20075-v1.0-hybrid,
gene31257-v1.0-hybrid, gene22463-v1.0-hybrid, gene11297-v1.0-hybrid, gene32231-v1.0-hybrid, gene17389-v1.0-hybrid, gene20030-v1.0-hybrid, gene11328-v1.0-hybrid, gene03572-v1.0-hybrid, gene30815-v1.0-hybrid, gene10272-v1.0-hybrid, gene24948-v1.0-hybrid, gene25166-v1.0-hybrid, gene13482-v1.0-hybrid, gene14259-v1.0-hybrid, gene03675-v1.0-hybrid, gene30067-v1.0-hybrid, gene26840-v1.0-hybrid, gene30152-v1.0-hybrid, gene15223-v1.0-hybrid, gene07890-v1.0-hybrid, gene23586-v1.0-hybrid, gene20550-v1.0-hybrid, gene26471-v1.0-hybrid, gene19703-v1.0-hybrid, gene01875-v1.0-hybrid,
gene23646-v1.0-hybrid, gene21161-v1.0-hybrid, gene19591-v1.0-hybrid, gene28302-v1.0-hybrid, gene27016-v1.0-hybrid, gene27909-v1.0-hybrid, gene07734-v1.0-hybrid, gene18302-v1.0-hybrid, gene05176-v1.0-hybrid, gene01959-v1.0-hybrid, gene03334-v1.0-hybrid, gene21024-v1.0-hybrid, gene34876-v1.0-hybrid, gene33997-v1.0-hybrid, gene23908-v1.0-hybrid, gene15829-v1.0-hybrid, gene26250-v1.0-hybrid, gene11645-v1.0-hybrid, gene02552-v1.0-hybrid, gene16380-v1.0-hybrid, gene02660-v1.0-hybrid, gene19111-v1.0-hybrid, gene32332-v1.0-hybrid, gene22735-v1.0-hybrid, gene27941-v1.0-hybrid,
gene35157-v1.0-hybrid, gene30521-v1.0-hybrid, gene11903-v1.0-hybrid, gene13101-v1.0-hybrid, gene32263-v1.0-hybrid, gene06633-v1.0-hybrid, gene05614-v1.0-hybrid, gene26776-v1.0-hybrid, gene22032-v1.0-hybrid, gene09110-v1.0-hybrid, gene03007-v1.0-hybrid, gene01169-v1.0-hybrid, gene00603-v1.0-hybrid, gene30837-v1.0-hybrid, gene00677-v1.0-hybrid, gene30705-v1.0-hybrid, gene20458-v1.0-hybrid, gene01766-v1.0-hybrid, gene17715-v1.0-hybrid, gene10705-v1.0-hybrid, gene06132-v1.0-hybrid, gene17983-v1.0-hybrid, gene29682-v1.0-hybrid, gene31687-v1.0-hybrid, gene20309-v1.0-hybrid,
gene24130-v1.0-hybrid, gene14387-v1.0-hybrid, gene02241-v1.0-hybrid, gene00740-v1.0-hybrid, gene01757-v1.0-hybrid, gene16701-v1.0-hybrid, gene20258-v1.0-hybrid, gene14160-v1.0-hybrid, gene23392-v1.0-hybrid, gene31881-v1.0-hybrid, gene28062-v1.0-hybrid, gene03015-v1.0-hybrid, gene16500-v1.0-hybrid, gene14252-v1.0-hybrid, gene00965-v1.0-hybrid, gene13385-v1.0-hybrid, gene34899-v1.0-hybrid, gene29603-v1.0-hybrid, gene33996-v1.0-hybrid, gene29815-v1.0-hybrid, gene19779-v1.0-hybrid, gene05457-v1.0-hybrid, gene10664-v1.0-hybrid, gene27494-v1.0-hybrid, gene34176-v1.0-hybrid,
gene03267-v1.0-hybrid, gene15739-v1.0-hybrid, gene01636-v1.0-hybrid, gene23400-v1.0-hybrid, gene18293-v1.0-hybrid, gene10115-v1.0-hybrid, gene13696-v1.0-hybrid, gene04283-v1.0-hybrid, gene14708-v1.0-hybrid, gene28159-v1.0-hybrid, gene22313-v1.0-hybrid, gene14591-v1.0-hybrid, gene21656-v1.0-hybrid, gene18803-v1.0-hybrid, gene13411-v1.0-hybrid, gene07742-v1.0-hybrid, gene10368-v1.0-hybrid, gene13010-v1.0-hybrid, gene06439-v1.0-hybrid, gene17060-v1.0-hybrid, gene31112-v1.0-hybrid, gene29360-v1.0-hybrid, gene31606-v1.0-hybrid, gene25775-v1.0-hybrid, gene24332-v1.0-hybrid,
gene18086-v1.0-hybrid, gene02294-v1.0-hybrid, gene14665-v1.0-hybrid, gene16358-v1.0-hybrid, gene05075-v1.0-hybrid, gene30290-v1.0-hybrid, gene00618-v1.0-hybrid, gene27045-v1.0-hybrid, gene27601-v1.0-hybrid, gene18363-v1.0-hybrid, gene05754-v1.0-hybrid, gene27642-v1.0-hybrid, gene03108-v1.0-hybrid, gene29091-v1.0-hybrid, gene14072-v1.0-hybrid, gene32639-v1.0-hybrid, gene31633-v1.0-hybrid, gene12005-v1.0-hybrid, gene18935-v1.0-hybrid, gene21632-v1.0-hybrid, gene21983-v1.0-hybrid, gene33967-v1.0-hybrid, gene16582-v1.0-hybrid, gene10398-v1.0-hybrid, gene09633-v1.0-hybrid,
gene06721-v1.0-hybrid, gene24761-v1.0-hybrid, gene22450-v1.0-hybrid, gene28842-v1.0-hybrid, gene32129-v1.0-hybrid, gene13284-v1.0-hybrid, gene08352-v1.0-hybrid, gene07056-v1.0-hybrid, gene32256-v1.0-hybrid, gene03169-v1.0-hybrid, gene05812-v1.0-hybrid, gene04407-v1.0-hybrid, gene05464-v1.0-hybrid, gene25609-v1.0-hybrid, gene14707-v1.0-hybrid, gene16061-v1.0-hybrid, gene31026-v1.0-hybrid, gene14274-v1.0-hybrid, gene17086-v1.0-hybrid, gene09448-v1.0-hybrid, gene00467-v1.0-hybrid, gene29770-v1.0-hybrid, gene30023-v1.0-hybrid, gene06171-v1.0-hybrid, gene32352-v1.0-hybrid,
gene30145-v1.0-hybrid, gene29345-v1.0-hybrid, gene27695-v1.0-hybrid, gene03200-v1.0-hybrid, gene22540-v1.0-hybrid, gene09664-v1.0-hybrid, gene10772-v1.0-hybrid, gene20759-v1.0-hybrid, gene26103-v1.0-hybrid, gene23403-v1.0-hybrid, gene03327-v1.0-hybrid, gene04272-v1.0-hybrid, gene13849-v1.0-hybrid, gene01680-v1.0-hybrid, gene32492-v1.0-hybrid, gene34191-v1.0-hybrid, gene07626-v1.0-hybrid, gene20088-v1.0-hybrid, gene04387-v1.0-hybrid, gene24626-v1.0-hybrid, gene06873-v1.0-hybrid, gene01261-v1.0-hybrid, gene07764-v1.0-hybrid, gene24817-v1.0-hybrid, gene17696-v1.0-hybrid,
gene20240-v1.0-hybrid, gene00142-v1.0-hybrid, gene27047-v1.0-hybrid, gene21361-v1.0-hybrid, gene12036-v1.0-hybrid, gene18886-v1.0-hybrid, gene15525-v1.0-hybrid, gene17843-v1.0-hybrid, gene11324-v1.0-hybrid, gene29880-v1.0-hybrid, gene22819-v1.0-hybrid, gene11092-v1.0-hybrid, gene17738-v1.0-hybrid, gene17801-v1.0-hybrid, gene10359-v1.0-hybrid, gene09496-v1.0-hybrid, gene16966-v1.0-hybrid, gene01542-v1.0-hybrid, gene20703-v1.0-hybrid, gene08022-v1.0-hybrid, gene14871-v1.0-hybrid, gene03584-v1.0-hybrid, gene21681-v1.0-hybrid, gene31896-v1.0-hybrid, gene15724-v1.0-hybrid,
gene16621-v1.0-hybrid, gene30506-v1.0-hybrid, gene09036-v1.0-hybrid, gene22791-v1.0-hybrid, gene16924-v1.0-hybrid, gene24337-v1.0-hybrid, gene16720-v1.0-hybrid, gene31749-v1.0-hybrid, gene01637-v1.0-hybrid, gene16007-v1.0-hybrid, gene28570-v1.0-hybrid, gene31041-v1.0-hybrid, gene11789-v1.0-hybrid, gene17725-v1.0-hybrid, gene03571-v1.0-hybrid, gene24998-v1.0-hybrid, gene16508-v1.0-hybrid, gene26224-v1.0-hybrid, gene12317-v1.0-hybrid, gene10926-v1.0-hybrid, gene16207-v1.0-hybrid, gene33405-v1.0-hybrid, gene03131-v1.0-hybrid, gene10292-v1.0-hybrid, gene28216-v1.0-hybrid,
gene09799-v1.0-hybrid, gene10058-v1.0-hybrid, gene12764-v1.0-hybrid, gene24599-v1.0-hybrid, gene25686-v1.0-hybrid, gene20007-v1.0-hybrid, gene18828-v1.0-hybrid, gene30494-v1.0-hybrid, gene33406-v1.0-hybrid, gene29904-v1.0-hybrid, gene05425-v1.0-hybrid, gene04466-v1.0-hybrid, gene21139-v1.0-hybrid, gene24856-v1.0-hybrid, gene32692-v1.0-hybrid, gene20421-v1.0-hybrid, gene23140-v1.0-hybrid, gene12942-v1.0-hybrid, gene00321-v1.0-hybrid, gene18142-v1.0-hybrid, gene06070-v1.0-hybrid, gene24851-v1.0-hybrid, gene26477-v1.0-hybrid, gene34552-v1.0-hybrid, gene31752-v1.0-hybrid,
gene25681-v1.0-hybrid, gene30586-v1.0-hybrid, gene34391-v1.0-hybrid, gene00704-v1.0-hybrid, gene28402-v1.0-hybrid, gene14895-v1.0-hybrid, gene29172-v1.0-hybrid, gene14792-v1.0-hybrid, gene26706-v1.0-hybrid, gene07363-v1.0-hybrid, gene19885-v1.0-hybrid, gene14035-v1.0-hybrid, gene25454-v1.0-hybrid, gene00578-v1.0-hybrid, gene28131-v1.0-hybrid, gene02317-v1.0-hybrid, gene05533-v1.0-hybrid, gene05855-v1.0-hybrid, gene23504-v1.0-hybrid, gene21922-v1.0-hybrid, gene05095-v1.0-hybrid, gene12019-v1.0-hybrid, gene32626-v1.0-hybrid, gene27922-v1.0-hybrid, gene21819-v1.0-hybrid,
gene30034-v1.0-hybrid, gene26453-v1.0-hybrid, gene31359-v1.0-hybrid, gene11763-v1.0-hybrid, gene01552-v1.0-hybrid, gene02626-v1.0-hybrid, gene03087-v1.0-hybrid, gene02443-v1.0-hybrid, gene27962-v1.0-hybrid, gene29803-v1.0-hybrid, gene28297-v1.0-hybrid, gene07891-v1.0-hybrid, gene13505-v1.0-hybrid, gene23078-v1.0-hybrid, gene22862-v1.0-hybrid, gene01871-v1.0-hybrid, gene28675-v1.0-hybrid, gene01206-v1.0-hybrid, gene11178-v1.0-hybrid, gene10747-v1.0-hybrid, gene28567-v1.0-hybrid, gene21575-v1.0-hybrid, gene07588-v1.0-hybrid, gene32434-v1.0-hybrid, gene28423-v1.0-hybrid,
gene01982-v1.0-hybrid, gene14941-v1.0-hybrid, gene29387-v1.0-hybrid, gene03642-v1.0-hybrid, gene06425-v1.0-hybrid, gene15433-v1.0-hybrid, gene13576-v1.0-hybrid, gene12881-v1.0-hybrid, gene17976-v1.0-hybrid, gene16527-v1.0-hybrid, gene00849-v1.0-hybrid, gene29116-v1.0-hybrid, gene16805-v1.0-hybrid, gene01162-v1.0-hybrid, gene04559-v1.0-hybrid, gene03704-v1.0-hybrid, gene28612-v1.0-hybrid, gene19488-v1.0-hybrid, gene01325-v1.0-hybrid, gene04883-v1.0-hybrid, gene23286-v1.0-hybrid, gene17806-v1.0-hybrid, gene16076-v1.0-hybrid, gene17187-v1.0-hybrid, gene22027-v1.0-hybrid,
gene10844-v1.0-hybrid, gene34305-v1.0-hybrid, gene21804-v1.0-hybrid, gene11559-v1.0-hybrid, gene09773-v1.0-hybrid, gene03863-v1.0-hybrid, gene23086-v1.0-hybrid, gene00526-v1.0-hybrid, gene15334-v1.0-hybrid, gene16344-v1.0-hybrid, gene13545-v1.0-hybrid, gene23350-v1.0-hybrid, gene07392-v1.0-hybrid, gene02339-v1.0-hybrid, gene19895-v1.0-hybrid, gene23703-v1.0-hybrid, gene09533-v1.0-hybrid, gene25000-v1.0-hybrid, gene29327-v1.0-hybrid, gene29890-v1.0-hybrid, gene27963-v1.0-hybrid, gene14164-v1.0-hybrid, gene31455-v1.0-hybrid, gene21438-v1.0-hybrid, gene19953-v1.0-hybrid,
gene12099-v1.0-hybrid, gene12364-v1.0-hybrid, gene29996-v1.0-hybrid, gene04556-v1.0-hybrid, gene17091-v1.0-hybrid, gene10822-v1.0-hybrid, gene12042-v1.0-hybrid, gene34516-v1.0-hybrid, gene30353-v1.0-hybrid, gene35195-v1.0-hybrid, gene25333-v1.0-hybrid, gene19619-v1.0-hybrid, gene04464-v1.0-hybrid, gene34660-v1.0-hybrid, gene16065-v1.0-hybrid, gene21474-v1.0-hybrid, gene17038-v1.0-hybrid, gene11604-v1.0-hybrid, gene22566-v1.0-hybrid, gene18855-v1.0-hybrid, gene04441-v1.0-hybrid, gene28282-v1.0-hybrid, gene05050-v1.0-hybrid, gene31429-v1.0-hybrid, gene35100-v1.0-hybrid,
gene07040-v1.0-hybrid, gene23040-v1.0-hybrid, gene09186-v1.0-hybrid, gene13609-v1.0-hybrid, gene00239-v1.0-hybrid, gene11136-v1.0-hybrid, gene20138-v1.0-hybrid, gene04266-v1.0-hybrid, gene34526-v1.0-hybrid, gene33813-v1.0-hybrid, gene32081-v1.0-hybrid, gene18756-v1.0-hybrid, gene14884-v1.0-hybrid, gene25606-v1.0-hybrid, gene27143-v1.0-hybrid, gene06750-v1.0-hybrid, gene24183-v1.0-hybrid, gene14638-v1.0-hybrid, gene18504-v1.0-hybrid, gene01438-v1.0-hybrid, gene09284-v1.0-hybrid, gene13869-v1.0-hybrid, gene21485-v1.0-hybrid, gene14920-v1.0-hybrid, gene06427-v1.0-hybrid,
gene11275-v1.0-hybrid, gene30642-v1.0-hybrid, gene09732-v1.0-hybrid, gene16270-v1.0-hybrid, gene12186-v1.0-hybrid, gene02327-v1.0-hybrid, gene23081-v1.0-hybrid, gene21074-v1.0-hybrid, gene03514-v1.0-hybrid, gene14127-v1.0-hybrid, gene22345-v1.0-hybrid, gene22860-v1.0-hybrid, gene29987-v1.0-hybrid, gene16751-v1.0-hybrid, gene11119-v1.0-hybrid, gene30193-v1.0-hybrid, gene00317-v1.0-hybrid, gene24596-v1.0-hybrid, gene15981-v1.0-hybrid, gene00516-v1.0-hybrid, gene31404-v1.0-hybrid, gene00143-v1.0-hybrid, gene30445-v1.0-hybrid, gene03476-v1.0-hybrid, gene12096-v1.0-hybrid,
gene30032-v1.0-hybrid, gene15962-v1.0-hybrid, gene28524-v1.0-hybrid, gene11726-v1.0-hybrid, gene14027-v1.0-hybrid, gene27189-v1.0-hybrid, gene17603-v1.0-hybrid, gene31744-v1.0-hybrid, gene18714-v1.0-hybrid, gene17461-v1.0-hybrid, gene21758-v1.0-hybrid, gene28958-v1.0-hybrid, gene16132-v1.0-hybrid, gene03479-v1.0-hybrid, gene34325-v1.0-hybrid, gene19968-v1.0-hybrid, gene29143-v1.0-hybrid, gene17306-v1.0-hybrid, gene20790-v1.0-hybrid, gene04778-v1.0-hybrid, gene04395-v1.0-hybrid, gene23188-v1.0-hybrid, gene16794-v1.0-hybrid, gene11543-v1.0-hybrid, gene09898-v1.0-hybrid,
gene12743-v1.0-hybrid, gene09882-v1.0-hybrid, gene26843-v1.0-hybrid, gene14491-v1.0-hybrid, gene02209-v1.0-hybrid, gene03403-v1.0-hybrid, gene23970-v1.0-hybrid, gene09122-v1.0-hybrid, gene07606-v1.0-hybrid, gene05912-v1.0-hybrid, gene12205-v1.0-hybrid, gene18168-v1.0-hybrid, gene01278-v1.0-hybrid, gene32350-v1.0-hybrid, gene11756-v1.0-hybrid, gene09055-v1.0-hybrid, gene18492-v1.0-hybrid, gene05670-v1.0-hybrid, gene21490-v1.0-hybrid, gene14489-v1.0-hybrid, gene03309-v1.0-hybrid, gene23207-v1.0-hybrid, gene29836-v1.0-hybrid, gene32678-v1.0-hybrid, gene34742-v1.0-hybrid,
gene24129-v1.0-hybrid, gene15321-v1.0-hybrid, gene13846-v1.0-hybrid, gene05690-v1.0-hybrid, gene29536-v1.0-hybrid, gene20383-v1.0-hybrid, gene15300-v1.0-hybrid, gene25873-v1.0-hybrid, gene10338-v1.0-hybrid, gene04379-v1.0-hybrid, gene24466-v1.0-hybrid, gene11576-v1.0-hybrid, gene17948-v1.0-hybrid, gene09559-v1.0-hybrid, gene16018-v1.0-hybrid, gene23671-v1.0-hybrid, gene18036-v1.0-hybrid, gene22411-v1.0-hybrid, gene29193-v1.0-hybrid, gene24546-v1.0-hybrid, gene26637-v1.0-hybrid, gene12359-v1.0-hybrid, gene02473-v1.0-hybrid, gene12876-v1.0-hybrid, gene08173-v1.0-hybrid,
gene19457-v1.0-hybrid, gene16573-v1.0-hybrid, gene25332-v1.0-hybrid, gene09290-v1.0-hybrid, gene25747-v1.0-hybrid, gene29508-v1.0-hybrid, gene13142-v1.0-hybrid, gene11109-v1.0-hybrid, gene26125-v1.0-hybrid, gene27972-v1.0-hybrid, gene00226-v1.0-hybrid, gene03198-v1.0-hybrid, gene26787-v1.0-hybrid, gene19209-v1.0-hybrid, gene18384-v1.0-hybrid, gene21032-v1.0-hybrid, gene28187-v1.0-hybrid, gene29666-v1.0-hybrid, gene09016-v1.0-hybrid, gene27940-v1.0-hybrid, gene24535-v1.0-hybrid, gene25948-v1.0-hybrid, gene07589-v1.0-hybrid, gene21097-v1.0-hybrid, gene23868-v1.0-hybrid,
gene21170-v1.0-hybrid, gene13661-v1.0-hybrid, gene01308-v1.0-hybrid, gene22934-v1.0-hybrid, gene04910-v1.0-hybrid, gene13704-v1.0-hybrid, gene21280-v1.0-hybrid, gene23119-v1.0-hybrid, gene01280-v1.0-hybrid, gene08564-v1.0-hybrid, gene20402-v1.0-hybrid, gene05111-v1.0-hybrid, gene23130-v1.0-hybrid, gene14771-v1.0-hybrid, gene14431-v1.0-hybrid, gene10659-v1.0-hybrid, gene12928-v1.0-hybrid, gene08700-v1.0-hybrid, gene01234-v1.0-hybrid, gene13302-v1.0-hybrid, gene16250-v1.0-hybrid, gene09762-v1.0-hybrid, gene13538-v1.0-hybrid, gene32224-v1.0-hybrid, gene10752-v1.0-hybrid,
gene14667-v1.0-hybrid, gene25542-v1.0-hybrid, gene12540-v1.0-hybrid, gene06164-v1.0-hybrid, gene18450-v1.0-hybrid, gene01721-v1.0-hybrid, gene06419-v1.0-hybrid, gene17868-v1.0-hybrid, gene28340-v1.0-hybrid, gene12528-v1.0-hybrid, gene25190-v1.0-hybrid, gene30194-v1.0-hybrid, gene25436-v1.0-hybrid, gene25088-v1.0-hybrid, gene17431-v1.0-hybrid, gene24035-v1.0-hybrid, gene08218-v1.0-hybrid, gene31882-v1.0-hybrid, gene15639-v1.0-hybrid, gene26365-v1.0-hybrid, gene08692-v1.0-hybrid, gene27752-v1.0-hybrid, gene16817-v1.0-hybrid, gene10610-v1.0-hybrid, gene11596-v1.0-hybrid,
gene12670-v1.0-hybrid, gene00112-v1.0-hybrid, gene01646-v1.0-hybrid, gene05401-v1.0-hybrid, gene21942-v1.0-hybrid, gene02595-v1.0-hybrid, gene12596-v1.0-hybrid, gene03210-v1.0-hybrid, gene27529-v1.0-hybrid, gene23841-v1.0-hybrid, gene30183-v1.0-hybrid, gene06578-v1.0-hybrid, gene34737-v1.0-hybrid, gene12643-v1.0-hybrid, gene12767-v1.0-hybrid, gene12990-v1.0-hybrid, gene30699-v1.0-hybrid, gene23954-v1.0-hybrid, gene08058-v1.0-hybrid, gene27150-v1.0-hybrid, gene02782-v1.0-hybrid, gene06842-v1.0-hybrid, gene25502-v1.0-hybrid, gene19027-v1.0-hybrid, gene22322-v1.0-hybrid,
gene03098-v1.0-hybrid, gene21805-v1.0-hybrid, gene27421-v1.0-hybrid, gene04868-v1.0-hybrid, gene07776-v1.0-hybrid, gene31128-v1.0-hybrid, gene18080-v1.0-hybrid, gene15816-v1.0-hybrid, gene02293-v1.0-hybrid, gene12343-v1.0-hybrid, gene08819-v1.0-hybrid, gene31051-v1.0-hybrid, gene10744-v1.0-hybrid, gene08478-v1.0-hybrid, gene31258-v1.0-hybrid, gene16355-v1.0-hybrid, gene00190-v1.0-hybrid, gene12944-v1.0-hybrid, gene09206-v1.0-hybrid, gene01351-v1.0-hybrid, gene27988-v1.0-hybrid, gene25244-v1.0-hybrid, gene32491-v1.0-hybrid, gene33413-v1.0-hybrid, gene24119-v1.0-hybrid,
gene28522-v1.0-hybrid, gene11548-v1.0-hybrid, gene35156-v1.0-hybrid, gene00738-v1.0-hybrid, gene03321-v1.0-hybrid, gene01277-v1.0-hybrid, gene04551-v1.0-hybrid, gene24468-v1.0-hybrid, gene07531-v1.0-hybrid, gene19473-v1.0-hybrid, gene25770-v1.0-hybrid, gene19508-v1.0-hybrid, gene31978-v1.0-hybrid, gene17313-v1.0-hybrid, gene26509-v1.0-hybrid, gene31369-v1.0-hybrid, gene19887-v1.0-hybrid, gene16197-v1.0-hybrid, gene22625-v1.0-hybrid, gene01371-v1.0-hybrid, gene24458-v1.0-hybrid, gene19431-v1.0-hybrid, gene13536-v1.0-hybrid, gene31849-v1.0-hybrid, gene21637-v1.0-hybrid,
gene29654-v1.0-hybrid, gene21459-v1.0-hybrid, gene10774-v1.0-hybrid, gene00946-v1.0-hybrid, gene27748-v1.0-hybrid, gene25399-v1.0-hybrid, gene22643-v1.0-hybrid, gene29900-v1.0-hybrid, gene27034-v1.0-hybrid, gene09847-v1.0-hybrid, gene20491-v1.0-hybrid, gene13495-v1.0-hybrid, gene15931-v1.0-hybrid, gene08020-v1.0-hybrid, gene18653-v1.0-hybrid, gene30674-v1.0-hybrid, gene00411-v1.0-hybrid, gene17185-v1.0-hybrid, gene14460-v1.0-hybrid, gene18228-v1.0-hybrid, gene32054-v1.0-hybrid, gene28739-v1.0-hybrid, gene00793-v1.0-hybrid, gene06160-v1.0-hybrid, gene12052-v1.0-hybrid,
gene12592-v1.0-hybrid, gene24764-v1.0-hybrid, gene15287-v1.0-hybrid, gene17169-v1.0-hybrid, gene26046-v1.0-hybrid, gene24126-v1.0-hybrid, gene35217-v1.0-hybrid, gene34862-v1.0-hybrid, gene14038-v1.0-hybrid, gene05094-v1.0-hybrid, gene28192-v1.0-hybrid, gene20577-v1.0-hybrid, gene22075-v1.0-hybrid, gene02353-v1.0-hybrid, gene01473-v1.0-hybrid, gene08585-v1.0-hybrid, gene15379-v1.0-hybrid, gene18350-v1.0-hybrid, gene24501-v1.0-hybrid, gene13877-v1.0-hybrid, gene04165-v1.0-hybrid, gene21759-v1.0-hybrid, gene08726-v1.0-hybrid, gene34476-v1.0-hybrid, gene10410-v1.0-hybrid,
gene18365-v1.0-hybrid, gene06078-v1.0-hybrid, gene21523-v1.0-hybrid, gene03529-v1.0-hybrid, gene28652-v1.0-hybrid, gene34943-v1.0-hybrid, gene06166-v1.0-hybrid, gene29945-v1.0-hybrid, gene04249-v1.0-hybrid, gene25657-v1.0-hybrid, gene11314-v1.0-hybrid, gene03092-v1.0-hybrid, gene12769-v1.0-hybrid, gene23760-v1.0-hybrid, gene15174-v1.0-hybrid, gene03326-v1.0-hybrid, gene31126-v1.0-hybrid, gene13252-v1.0-hybrid, gene10194-v1.0-hybrid, gene24823-v1.0-hybrid, gene01470-v1.0-hybrid, gene16883-v1.0-hybrid, gene06763-v1.0-hybrid, gene30427-v1.0-hybrid, gene19266-v1.0-hybrid,
gene28114-v1.0-hybrid, gene21401-v1.0-hybrid, gene29089-v1.0-hybrid, gene31528-v1.0-hybrid, gene16685-v1.0-hybrid, gene13588-v1.0-hybrid, gene17746-v1.0-hybrid, gene24284-v1.0-hybrid, gene00389-v1.0-hybrid, gene34623-v1.0-hybrid, gene15399-v1.0-hybrid, gene16807-v1.0-hybrid, gene09795-v1.0-hybrid, gene28028-v1.0-hybrid, gene05582-v1.0-hybrid, gene11873-v1.0-hybrid, gene30693-v1.0-hybrid, gene10077-v1.0-hybrid, gene12113-v1.0-hybrid, gene16361-v1.0-hybrid, gene28776-v1.0-hybrid, gene27722-v1.0-hybrid, gene32120-v1.0-hybrid, gene14212-v1.0-hybrid, gene31502-v1.0-hybrid,
gene24602-v1.0-hybrid, gene01978-v1.0-hybrid, gene02592-v1.0-hybrid, gene20419-v1.0-hybrid, gene15052-v1.0-hybrid, gene03373-v1.0-hybrid, gene28483-v1.0-hybrid, gene26800-v1.0-hybrid, gene02140-v1.0-hybrid, gene29753-v1.0-hybrid, gene10579-v1.0-hybrid, gene03621-v1.0-hybrid, gene10035-v1.0-hybrid, gene29578-v1.0-hybrid, gene06892-v1.0-hybrid, gene08162-v1.0-hybrid, gene22010-v1.0-hybrid, gene11333-v1.0-hybrid, gene03312-v1.0-hybrid, gene16762-v1.0-hybrid, gene06547-v1.0-hybrid, gene34967-v1.0-hybrid, gene11238-v1.0-hybrid, gene08807-v1.0-hybrid, gene11158-v1.0-hybrid,
gene03097-v1.0-hybrid, gene15173-v1.0-hybrid, gene13963-v1.0-hybrid, gene34905-v1.0-hybrid, gene34786-v1.0-hybrid, gene26786-v1.0-hybrid, gene00273-v1.0-hybrid, gene17388-v1.0-hybrid, gene24403-v1.0-hybrid, gene09561-v1.0-hybrid, gene13800-v1.0-hybrid, gene06590-v1.0-hybrid, gene13002-v1.0-hybrid, gene34376-v1.0-hybrid, gene07724-v1.0-hybrid, gene21389-v1.0-hybrid, gene11135-v1.0-hybrid, gene03458-v1.0-hybrid, gene22422-v1.0-hybrid, gene05743-v1.0-hybrid, gene21504-v1.0-hybrid, gene01236-v1.0-hybrid, gene19585-v1.0-hybrid, gene18150-v1.0-hybrid, gene01855-v1.0-hybrid
